Pathway: Fructose and mannose metabolism - Kangiella aquimarina
KEGG pathway kam00051
Organism: Kangiella aquimarina (Prokaryotes > Bacteria > other Gammaproteobacteria > Kangiella)
Genes are placed on KEGG's reference pathway by orthology. The organism may not use every step.
Only part of this genome's gene assignments is listed here.
Class: Metabolism > Carbohydrate metabolism

Reactions:
D-Mannose 6-phosphate <=> D-Mannose 1-phosphate (R01818, EC 5.4.2.8). Catalysed by phosphomannomutase / phosphoglucomutase: SR900_03850.
D-Fructose 6-phosphate => D-Fructose 1,6-bisphosphate. ATP + D-Fructose 6-phosphate <=> ADP + D-Fructose 1,6-bisphosphate (R00756, EC 2.7.1.11). Catalysed by ATP-dependent phosphofructokinase / diphosphate-dependent phosphofructokinase: SR900_11620.
D-Fructose 6-phosphate <=> D-Fructose 1,6-bisphosphate. Diphosphate + D-Fructose 6-phosphate <=> Orthophosphate + D-Fructose 1,6-bisphosphate (R00764, EC 2.7.1.90). Catalysed by ATP-dependent phosphofructokinase / diphosphate-dependent phosphofructokinase: SR900_11620.
D-Fructose 1,6-bisphosphate <=> D-Glyceraldehyde 3-phosphate. D-Fructose 1,6-bisphosphate <=> Glycerone phosphate + D-Glyceraldehyde 3-phosphate (R01068, EC 4.1.2.13). Catalysed by fructose-bisphosphate aldolase, class II: fba (SR900_02535).
D-Glyceraldehyde 3-phosphate <=> Glycerone phosphate (R01015, EC 5.3.1.1). Catalysed by triosephosphate isomerase (TIM): tpiA (SR900_03185).
D-Fructose 1-phosphate <=> Glycerone phosphate + D-Glyceraldehyde (R02568, EC 4.1.2.13). Catalysed by fructose-bisphosphate aldolase, class II: fba.
